Organism: Erigeron canadensis
Source: MapMan bin assignment (PLAZA 5.0)

Genes assigned to this bin (5):
ECA232G2715 ECA234G2261 ECA238G2183 ECA246G1711 ECA246G4091

MapMan bin: External stimuli response > pathogen > pattern-triggered immunity (PTI) network > fungal elicitor response > protein kinase (PBL27/RLCK185)
Identifier: 26.9.1.2.3
Parent bin: External stimuli response > pathogen > pattern-triggered immunity (PTI) network > fungal elicitor response
